Organism: Medicago truncatula
Source: MapMan bin assignment (PLAZA 5.0)

Genes assigned to this bin (1):
- Medtr2g079330

MapMan bin: RNA processing > RNA surveillance > exosome complex > associated co-factor activities > poly(A) RNA polymerase (TRF4)
Identifier: 16.4.1.2.5
Parent bin: RNA processing > RNA surveillance > exosome complex > associated co-factor activities
